NAD(+) biosynthesis in Solanum lycopersicum

Class: Cofactor biosynthesis. Proteins placed by automatic annotation (unreviewed entries).

Sub-pathway: iminoaspartate from L-aspartate (oxidase route)
Step 1 of 1: L-aspartate oxidase (EC 1.4.3.16). Genes: Solyc01g056580.3 (A0A3Q7EE72), Solyc12g014530.2 (A0A3Q7J5K5)
  L-aspartate + O2 = iminosuccinate + H2O2 [RHEA:25876]

Sub-pathway: nicotinate D-ribonucleotide from nicotinate
Step 1 of 1: nicotinate phosphoribosyltransferase (EC 6.3.4.21). Genes: LOC101264576 (A0A3Q7FZQ7), LOC101248459 (A0A3Q7G646)
  5-phospho-alpha-D-ribose 1-diphosphate + nicotinate + ATP + H2O = nicotinate beta-D-ribonucleotide + ADP + phosphate + diphosphate [RHEA:36163]

Sub-pathway: quinolinate from iminoaspartate
Step 1 of 1: quinolinate synthase (EC 2.5.1.72). Genes: LOC101246910 (A0A3Q7FPY3)
  iminosuccinate + dihydroxyacetone phosphate = quinolinate + phosphate + 2 H2O + H(+) [RHEA:25888]

Sub-pathway: nicotinate D-ribonucleotide from quinolinate
Step 1 of 1: nicotinate-nucleotide diphosphorylase (carboxylating) (EC 2.4.2.19). Genes: qpt (A0A3Q7GDX3)
  nicotinate beta-D-ribonucleotide + CO2 + diphosphate = quinolinate + 5-phospho-alpha-D-ribose 1-diphosphate + 2 H(+) [RHEA:12733]

Sub-pathway: deamido-NAD(+) from nicotinate D-ribonucleotide
Step 1 of 1: nicotinate-nucleotide adenylyltransferase (EC 2.7.7.18); nicotinamide-nucleotide adenylyltransferase (EC 2.7.7.1). Genes: Solyc07g065590.3 (A0A3Q7HFX9)
  nicotinate beta-D-ribonucleotide + ATP + H(+) = deamido-NAD(+) + diphosphate [RHEA:22860]
  beta-nicotinamide D-ribonucleotide + ATP + H(+) = diphosphate + NAD(+) [RHEA:21360]

Sub-pathway: NAD(+) from deamido-NAD(+) (L-Gln route)
Step 1 of 1: NAD(+) synthase (glutamine-hydrolyzing) (EC 6.3.5.1). Genes: Solyc08g082840.2 (A0A3Q7HV55)
  deamido-NAD(+) + L-glutamine + ATP + H2O = L-glutamate + AMP + diphosphate + NAD(+) + H(+) [RHEA:24384]
